Reactions with no subsystem in Bittarella massiliensis GD6
Subsystem of AGORA2 Bittarella massiliensis GD6, a genome-scale metabolic model of Bittarella massiliensis GD6, version 2.01. It holds 4 reactions and 2 genes.

1. ATP synthase (four protons for one ATP) (ATPS4), EC 3.6.3.14
   ADP [cytosol] + 4 H+ [extracellular space] + phosphate [cytosol] -> ATP [cytosol] + H2O [cytosol] + 3 H+ [cytosol]

2. cytochrome oxidase bd (ubiquinol-8: 2 protons) (CYTBD), EC 1.10.3.14
   2 H+ [cytosol] + 0.5 O2 [cytosol] + Ubiquinol-8 [cytosol] -> H2O [cytosol] + 2 H+ [extracellular space] + Ubiquinone-8 [cytosol]
   Genes: unknown gene and (BN3266_RS06595 or BN3266_RS06110) and unknown genes

3. hydrogen:ferredoxin oxidoreductase (HYD4), EC 1.12.7.2
   Reduced ferredoxin -> Oxidized ferredoxin + Hydrogen  (cytosol)

4. bio1
   0.0079397 10-Formyltetrahydrofolate + 0.0079397 2-Demethylmenaquinone 8 + 0.0079397 5-Methyltetrahydrofolate + 0.0079397 acyl carrier protein + 0.0018061 Peptidoglycan polymer (n subunits) + 0.0079397 Adenosylcobalamin + 0.0018061 Anteisoheptadecanoyllipoteichoic acid (n=24), linked, unsubstituted + 0.0018061 Anteisoheptadecanoyllipoteichoic acid (n=24), linked, N-acetyl-D-glucosamine + 0.0018061 Anteisoheptadecanoyllipoteichoic acid (n=24), linked, D-alanine substituted + 0.0018061 Anteisoheptadecanoyllipoteichoic acid (n=24), linked, glucose substituted + 0.26756 L-alanine + 0.0079397 S-Adenosyl-L-methionine + 0.1934 L-arginine + 0.14833 L-asparagine + 0.14833 L-aspartate + 41.2914 ATP + 0.0079397 calcium(2+) + 0.0079397 Chloride + 0.0085871 cardiolipin (tetraoctadecanoyl, n-C18:0) + 0.0085871 cardiolipin (14-methyl-hexadecanoyl, anteiso-C17) + 0.0085871 cardiolipin (15-methyl-hexadecanoyl, iso-C17) + 0.0079397 CoA + 0.0079397 Co2+ + 0.026124 CTP + 0.0079397 Cu2+ + 0.056954 L-cysteine + 0.0098881 dATP + 0.016982 dCTP + 0.016982 dGTP + DNA replication + 0.0098881 dTTP + 0.0079397 FAD + 0.0079397 Fe2+ + 0.0079397 Fe3+ + 0.261 L-glutamine + 0.261 L-glutamate + 0.40933 Glycine + 0.0018061 glycerol teichoic acid (n=45), linked, unsubstituted + 0.0018061 glycerol teichoic acid (n=45), linked, D-ala substituted + 0.0018061 glycerol teichoic acid (n=45), linked, glucose substituted + 0.0079397 Reduced glutathione + 0.042403 GTP + 41.257 H+ + 0.081948 L-histidine + 0.0018061 Isoheptadecanoyllipoteichoic acid (n=24), linked, unsubstituted + 0.0018061 Isoheptadecanoyllipoteichoic acid (n=24), linked, N-acetyl-D-glucosamine + 0.0018061 Isoheptadecanoyllipoteichoic acid (n=24), linked, D-alanine substituted + 0.0018061 Isoheptadecanoyllipoteichoic acid (n=24), linked, glucose substituted + 0.27043 L-isoleucine + 0.0079397 potassium + 0.34746 L-leucine + 0.3237 L-lysine + 0.1135 L-methionine + 0.0079397 magnesium + 0.0079397 Mn2+ + 0.0079397 Menaquinone 8 + 0.0079397 NAD+ + 0.0079397 NADP+ + 0.0085871 phosphatidylethanolamine (dioctadecanoyl, n-C18:0) + 0.0085871 Phosphatidylethanolamine (14-methyl-hexadecanoyl, anteiso-C17) + 0.0085871 Phosphatidylethanolamine (15-methyl-hexadecanoyl, iso-C17) + 0.0085871 Phosphatidylglycerol (dioctadecanoyl, n-C18:0) + 0.0085871 Phosphatidylglycerol (14-methyl-hexadecanoyl, anteiso-C17) + 0.0085871 Phosphatidylglycerol (15-methyl-hexadecanoyl, iso-C17) + 0.17619 L-phenylalanine + 0.0079397 Protoheme + 0.16103 L-proline + Protein biosynthesis + 0.0079397 Putrescine + 0.0079397 Pyridoxal 5-phosphate + 0.0079397 Ubiquinone-8 + 0.0079397 Riboflavin + RNA transcription + 0.21675 L-serine + 0.0079397 Siroheme + 0.0079397 sulfate + 0.0079397 Spermidine + 0.0018061 Stearoyllipoteichoic acid (n=24), linked, unsubstituted + 0.0018061 Stearoyllipoteichoic acid (n=24), linked, N-acetyl-D-glucosamine + 0.0018061 Stearoyllipoteichoic acid (n=24), linked, D-alanine substituted + 0.0018061 Stearoyllipoteichoic acid (n=24), linked, glucose substituted + 0.0018061 minor teichoic acid (acetylgalactosamine glucose phosphate, n=30) + 0.0079397 5,6,7,8-Tetrahydrofolate + 0.0079397 Thiamine diphosphate + 0.18684 L-threonine + 0.054496 L-tryptophan + 0.11104 L-tyrosine + 0.0018061 Undecaprenyl diphosphate + 0.028225 UTP + 0.30772 L-valine + 0.0079397 Zinc -> 0.0072242 Peptidoglycan polymer (n-1 subunits) + 41.257 ADP + 0.0079397 apoprotein + Produced biomass + 0.0079397 Cobinamide + 0.0079397 5,6-Dimethylbenzimidazole + 45.354 H2O + 41.2491 phosphate + 0.18489 Diphosphate  (cytosol)

Genes: BN3266_RS06595, BN3266_RS06110